Organism: Danio rerio

Inferred computationally, by protein orthology, from the curated human pathway; names of forms and residue numbers follow that pathway's proteins.

Steps in order:

(1) ZNF598 and Ub:UBE2D1,2,3 bind stalled 80S ribosome
Equation: Ub:UBE2D1,2,3 + 80S Ribosome:no-go mRNA:peptidyl-tRNA with elongating peptide + ZNF598 → ZNF598:Ub:UBE2D1,2,3:80S Ribosome:mRNA:peptidyl-tRNA with nascent peptide
Takes place in: cytosol
Where:
  Ub:UBE2D1,2,3 = complex of ubiquitin, Ub-C85-UBE2D1,2,3
  ubiquitin = any of RPS27A(1-76), ubc(1-76), UBB(1-76) (uba52), UBB(77-152) (uba52), UBB(153-228) (uba52), ubb(1-76)
  Ub-C85-UBE2D1,2,3 = any of ube2d1b {S-(glycyl)-L-cysteine (Cys-Gly) at 85}, Ub-C85-UBE2D2
  Ub-C85-UBE2D2: with S-(glycyl)-L-cysteine (Cys-Gly) at 85
  80S Ribosome:no-go mRNA:peptidyl-tRNA with elongating peptide = complex of 80S ribosome, peptidyl-tRNA with elongated peptide, Ghost homologue of no-go mRNA
  80S ribosome = complex of 60S ribosomal complex, 40S ribosomal complex
  60S ribosomal complex = complex of RPL18A, Ghost homologue of 28S rRNA, RPL22,RPL22L1, ubc(77-128), Ghost homologue of RPL37A, RPL31, RPL3, RPL36, RPLP1, RPL8, RPL11, RPL17, RPL27, Ghost homologue of RPL27A, rplp2b, RPL30, RPL24, RPL14, Ghost homologue of RPL41, RPL7, RPL32, RPL38, RPL12, RPL35A, RPL36A, RPL29, Ghost homologue of 5S rRNA, RPLP0, RPL18, RPL35, RPL26, RPL34, RPL39, RPL6, RPL10A, RPL15, RPL13A, rpl5b, RPL10, RPL23A, RPL4, Ghost homologue of RPL37, Ghost homologue of 5.8S rRNA, RPL19, RPL21, RPL28, Ghost homologue of RPL9, RPL7A, RPL13, RPL23
  RPL22,RPL22L1 = any of RPL22, rpl22l1
  40S ribosomal complex = complex of RPS15A, RPS19, RPS5, RPS23, RPS9, RPS15, RPS20, RPS27,RPS27L, RPS29, Homologues of RPS26, RPS7, RPS2(1-293), RPS25, RPS6, Ghost homologue of FAU, RPS3A, RPS10, RPS16, RPS21, Ghost homologue of RPS24, RPS11, RPS12, RPS3, RPSA, RPS14, RPS27A(77-156), RPS13, Ghost homologue of 18S rRNA, RPS4X, rps8b, RPS17 (zgc:114188), RPS28, RPS18
  RPS27,RPS27L = any of rps27.2, RPS27L
  Homologues of RPS26 = any of RPS26, rps26l
  ZNF598:Ub:UBE2D1,2,3:80S Ribosome:mRNA:peptidyl-tRNA with nascent peptide = complex of Ub:UBE2D1,2,3, 80S Ribosome:no-go mRNA:peptidyl-tRNA with elongating peptide, ZNF598
PMID: 28757607, 35452614, 28715909, 28132843, 28685749, 30293783, 28223409, 28065601
Next: step 2

(2) ZNF598 K63 polyubiquitinates RPS10 (eS10) and RPS20 (uS10) of the 40S ribosomal subunit
Equation: ZNF598:Ub:UBE2D1,2,3:80S Ribosome:mRNA:peptidyl-tRNA with nascent peptide + 8 Ub:UBE2D1,2,3 → 9 UBE2D1,2,3 + K63polyUb-80S Ribosome:no-go mRNA:peptidyl-tRNA with elongating peptide
Takes place in: cytosol
Enzyme or catalyst: ZNF598:Ub:UBE2D1,2,3:80S Ribosome:mRNA:peptidyl-tRNA with nascent peptide, ubiquitin-protein transferase activity (active unit: ZNF598) (EC 6.3.2.19)
Where:
  UBE2D1,2,3 = any of ube2d1b, UBE2D2
  K63polyUb-80S Ribosome:no-go mRNA:peptidyl-tRNA with elongating peptide = complex of peptidyl-tRNA with elongated peptide, K63polyUb-80S ribosome, Ghost homologue of no-go mRNA
  K63polyUb-80S ribosome = complex of 60S ribosomal complex, K63polyUb-40S ribosomal subunit
  K63polyUb-40S ribosomal subunit = complex of RPS15A, RPS19, RPS5, K63polyUb-K138,K139-RPS10, RPS23, RPS9, RPS15, RPS27,RPS27L, RPS29, K63polyUb-K8-RPS20, Homologues of RPS26, RPS7, RPS2(1-293), RPS25, RPS6, Ghost homologue of FAU, RPS3A, RPS16, RPS21, Ghost homologue of RPS24, RPS11, RPS12, RPS3, RPSA, RPS14, RPS27A(77-156), RPS13, Ghost homologue of 18S rRNA, RPS4X, rps8b, RPS17 (zgc:114188), RPS28, RPS18
  K63polyUb-K138,K139-RPS10: with ubiquitinylated lysine at 138, ubiquitinylated lysine at 139
  K63polyUb-K8-RPS20: with ubiquitinylated lysine at 8
PMID: 36302773, 28757607, 30609991, 38366554, 28132843, 28685749, 30293783, 28065601

Members (80): A0A0N4SUD2, F1QFV6, rpl10, rpl10a, rpl11, rpl12, rpl13, rpl13a, rpl14, rpl15, rpl17, rpl18, rpl18a, rpl19, rpl21, rpl22, rpl22l1, rpl23, rpl23a, rpl24, rpl26, rpl27, rpl29, rpl3, rpl30, rpl31, rpl32, rpl34, rpl35, rpl35a, rpl36, rpl36a, rpl38, rpl39, rpl4, rpl5b, rpl6, rpl7, rpl7a, rpl8, rplp0, rplp1, rplp2b, rps10, rps11, rps12, rps13, rps14, rps15, rps15a, rps16, rps18, rps19, rps2, rps20, rps21, rps23, rps25, rps26, rps26l, rps27.2, rps27a, rps27l, rps28, rps29, rps3, rps3a, rps4x, rps5, rps6, rps7, rps8b, rps9, rpsa, uba52, ubc, ube2d1b, ube2d2, zgc:114188, znf598

These steps make up the pathway: ZNF598 and the Ribosome-associated Quality Trigger (RQT) complex dissociate a ribosome stalled on a no-go mRNA
Reactome R-DRE-9954716

Part of: Ribosome-associated quality control

PMID: 36302773, 32289254, 28757607, 30609991, 36660423, 38366554, 35180429, 28715909, 28685749, 28132843, 30293783, 28223409, 38949989, 39661518, 36801861, 32099016, 32579943, 33338396, 32610081, 36627279, 28065601